Nucleotide-sugar metabolism in Weissella diestrammenae

Class: Carbohydrate metabolism. Proteins placed by automatic annotation (unreviewed entries).

Member: UTP--glucose-1-phosphate uridylyltransferase (EC 2.7.7.9). Genes: galU (H9L19_01815, A0A7G9T6B2)
  alpha-D-glucose 1-phosphate + UTP + H(+) = UDP-alpha-D-glucose + diphosphate [RHEA:19889]
